Organism: Populus alba x Populus glandulosa

Ligands in cell-cell communication lists:
1. Pag.A01G002374.8.v3.1: listed by PlantPhoneDB; from orthologs
2. Pag.A01G002374.9.v3.1: listed by PlantPhoneDB; from orthologs
3. Pag.A02G000554.1.v3.1: listed by PlantPhoneDB; from orthologs
4. Pag.A02G000759.1.v3.1: listed by PlantPhoneDB; from orthologs
5. Pag.A02G000759.2.v3.1: listed by PlantPhoneDB; from orthologs
6. Pag.A05G002437.1.v3.1: listed by PlantPhoneDB; from orthologs
7. Pag.A08G000285.1.v3.1: listed by PlantPhoneDB; from orthologs
8. Pag.A08G000359.6.v3.1: listed by PlantPhoneDB; from orthologs
9. Pag.A08G000359.7.v3.1: listed by PlantPhoneDB; from orthologs
10. Pag.A09G000631.1.v3.1: listed by PlantPhoneDB; from orthologs
11. Pag.A09G000631.3.v3.1: listed by PlantPhoneDB; from orthologs
12. Pag.A14G001334.1.v3.1: listed by PlantPhoneDB; from orthologs
13. Pag.A14G001334.2.v3.1: listed by PlantPhoneDB; from orthologs
14. Pag.A15G001394.1.v3.1: listed by PlantPhoneDB; from orthologs
15. Pag.A16G000711.1.v3.1: listed by PlantPhoneDB; from orthologs
16. Pag.A17G000290.1.v3.1: listed by PlantPhoneDB; from orthologs
17. Pag.A17G000290.2.v3.1: listed by PlantPhoneDB; from orthologs
18. Pag.A18G001120.2.v3.1: listed by PlantPhoneDB; from orthologs
19. Pag.B01G002175.8.v3.1: listed by PlantPhoneDB; from orthologs
20. Pag.B01G002175.9.v3.1: listed by PlantPhoneDB; from orthologs
21. Pag.B05G002448.1.v3.1: listed by PlantPhoneDB; from orthologs
22. Pag.B08G000243.1.v3.1: listed by PlantPhoneDB; from orthologs
23. Pag.B08G001317.2.v3.1: listed by PlantPhoneDB; from orthologs
24. Pag.B09G000624.1.v3.1: listed by PlantPhoneDB; from orthologs
25. Pag.B09G000624.2.v3.1: listed by PlantPhoneDB; from orthologs
26. Pag.B12G000530.1.v3.1: listed by PlantPhoneDB; from orthologs
27. Pag.B14G001262.1.v3.1: listed by PlantPhoneDB; from orthologs
28. Pag.B14G001262.2.v3.1: listed by PlantPhoneDB; from orthologs
29. Pag.B16G000735.1.v3.1: listed by PlantPhoneDB; from orthologs
30. Pag.B16G001014.5.v3.1: listed by PlantPhoneDB; from orthologs
31. Pag.B17G000200.1.v3.1: listed by PlantPhoneDB; from orthologs

Receptor: Pag.A10G000540.3.v3.1